Pathway: Arginine biosynthesis - Caulobacter vibrioides NA1000
KEGG pathway ccs00220
Organism: Caulobacter vibrioides NA1000 (Prokaryotes > Bacteria > Alphaproteobacteria > Caulobacter)
Genes are placed on KEGG's reference pathway by orthology. The organism may not use every step.
Class: Metabolism > Amino acid metabolism

[Ornithine biosynthesis, glutamate => ornithine (module M00028, complete in this genome)]
(1) L-Glutamate => N-Acetyl-L-glutamate. Acetyl-CoA + L-Glutamate <=> CoA + N-Acetyl-L-glutamate (R00259, EC 2.3.1.1). Catalysed by glutamate N-acetyltransferase / amino-acid N-acetyltransferase: argJ (CCNA_03162); N-acetylglutamate synthase: CCNA_02292.
(2) N-Acetyl-L-glutamate => N-Acetyl-L-glutamate 5-phosphate. ATP + N-Acetyl-L-glutamate <=> ADP + N-Acetyl-L-glutamate 5-phosphate (R02649, EC 2.7.2.8). Catalysed by acetylglutamate kinase: CCNA_00285.
(3) N-Acetyl-L-glutamate 5-phosphate => N-Acetyl-L-glutamate 5-semialdehyde. N-Acetyl-L-glutamate 5-semialdehyde + Orthophosphate + NADP+ <=> N-Acetyl-L-glutamate 5-phosphate + NADPH + H+ (R03443, EC 1.2.1.38). Catalysed by N-acetyl-gamma-glutamyl-phosphate reductase: CCNA_01442.
(4) N-Acetyl-L-glutamate 5-semialdehyde => N-Acetylornithine. N-Acetylornithine + 2-Oxoglutarate <=> N-Acetyl-L-glutamate 5-semialdehyde + L-Glutamate (R02283, EC 2.6.1.11). Catalysed by acetylornithine/N-succinyldiaminopimelate aminotransferase: CCNA_00620, CCNA_02326.
(5) N-Acetylornithine => L-Ornithine. N-Acetylornithine + H2O <=> Acetate + L-Ornithine (R00669, EC 3.5.1.16). Catalysed by acetylornithine deacetylase: CCNA_03746. Alternatively: N-Acetylornithine + L-Glutamate <=> L-Ornithine + N-Acetyl-L-glutamate (R02282, EC 2.3.1.35). Catalysed by glutamate N-acetyltransferase / amino-acid N-acetyltransferase: argJ.

[Arginine biosynthesis, ornithine => arginine (module M00844, complete in this genome)]
(1) Carbamoyl phosphate + L-Ornithine => L-Citrulline. Carbamoyl phosphate + L-Ornithine <=> Orthophosphate + L-Citrulline (R01398, EC 2.1.3.3). Catalysed by ornithine carbamoyltransferase: CCNA_02325.
(2) L-Citrulline + L-Aspartate => N-(L-Arginino)succinate. ATP + L-Citrulline + L-Aspartate <=> AMP + Diphosphate + N-(L-Arginino)succinate (R01954, EC 6.3.4.5). Catalysed by argininosuccinate synthase: CCNA_00128.
(3) N-(L-Arginino)succinate => L-Arginine + Fumarate. N-(L-Arginino)succinate <=> Fumarate + L-Arginine (R01086, EC 4.3.2.1). Catalysed by argininosuccinate lyase: CCNA_02294.

[Ornithine-ammonia cycle (module M00978, partly present)]
(1) Ammonia => L-Glutamine. ATP + L-Glutamate + Ammonia <=> ADP + Orthophosphate + L-Glutamine (R00253, EC 6.3.1.2). Catalysed by glutamine synthetase: glnA (CCNA_02047), glnA2 (CCNA_03230), glnA3 (CCNA_03240).
(2) L-Glutamine => Carbamoyl phosphate. 2 ATP + L-Glutamine + HCO3- + H2O <=> 2 ADP + Orthophosphate + L-Glutamate + Carbamoyl phosphate (R00575, EC 6.3.5.5). Catalysed by carbamoyl-phosphate synthase large subunit: CCNA_02994; carbamoyl-phosphate synthase small subunit: CCNA_02925.
(3) Carbamoyl phosphate => L-Citrulline. Reaction R01398 (CCNA_02325), as in step 1 of module M00844.
(4) L-Citrulline => N-(L-Arginino)succinate. Reaction R01954 (CCNA_00128), as in step 2 of module M00844.
(5) N-(L-Arginino)succinate => L-Arginine. Reaction R01086 (CCNA_02294), as in step 3 of module M00844.
(6) L-Arginine => CO2 + Ammonia. Reaction R13308. No gene is listed for this step.

[Further reactions]
  N-Acetyl-L-citrulline => L-Citrulline. N-Acetyl-L-citrulline + H2O <=> Acetate + L-Citrulline (R09107, EC 3.5.1.16). Catalysed by acetylornithine deacetylase: CCNA_03746.
  L-Glutamate <=> Ammonia. L-Glutamate + NAD+ + H2O <=> 2-Oxoglutarate + Ammonia + NADH + H+ (R00243, EC 1.4.1.2). Catalysed by glutamate dehydrogenase: gdhZ (CCNA_00086).
  L-Glutamine => Ammonia. L-Glutamine + H2O <=> L-Glutamate + Ammonia (R00256, EC 3.5.1.2, 6.3.5.5). Catalysed by glutaminase: CCNA_00278; carbamoyl-phosphate synthase large subunit: CCNA_02994; carbamoyl-phosphate synthase small subunit: CCNA_02925; phosphoribosylformylglycinamidine synthase subunit PurQ / glutaminase: CCNA_02583.
  Urea <=> Urea-1-carboxylate. ATP + Urea + HCO3- <=> ADP + Orthophosphate + Urea-1-carboxylate (R00774, EC 6.3.4.6). Catalysed by urea/guanidine carboxylase: CCNA_01905.
  Urea-1-carboxylate => CO2. Urea-1-carboxylate + H2O <=> 2 CO2 + 2 Ammonia (R00005, EC 3.5.1.54). Catalysed by allophanate hydrolase: CCNA_01906.
  2-Oxoglutarate => L-Glutamate. L-Aspartate + 2-Oxoglutarate <=> Oxaloacetate + L-Glutamate (R00355, EC 2.6.1.1). Catalysed by aspartate aminotransferase: CCNA_01603.

[Modules complete in this genome]
  Ornithine biosynthesis, glutamate => ornithine (M00028)
  Arginine biosynthesis, ornithine => arginine (M00844)
